C5-Branched dibasic acid metabolism in Clostridium ljungdahlii (strain ATCC 55383 / DSM 13528 / PETC)
Subsystem of Path2Models BMID000000141971, a genome-scale metabolic model of Clostridium ljungdahlii (strain ATCC 55383 / DSM 13528 / PETC). It holds 9 reactions and 21 genes.
The model assigns no subsystems; reactions are grouped by the KEGG pathway of their KEGG reaction, so a group may be only a fragment of its pathway. Arrows are two-way because the pipeline did not curate directions.

1. R03898, EC 4.2.1.35
   H2O + citraconate(2-) ⇌ D-erythro-3-methylmalate(2-)  (intracellular)
   Genes: CLJU_c09060 or CLJU_c09070
   KEGG R03898

2. (2R,3S)-3-methylmalate:NAD+ oxidoreductase, EC 1.1.1.85, 1.1.1.n5
   NADH(2-) + CO(2) + 2-oxobutanoate ⇌ D-erythro-3-methylmalate(2-) + NAD(+)  (intracellular)
   Genes: CLJU_c09080 or CLJU_c39500
   KEGG R00994

3. (R)-2-Methylmalate hydro-lyase, EC 4.2.1.35
   H2O + citraconate(2-) ⇌ D-citramalate(2-)  (intracellular)
   Genes: CLJU_c09060 or CLJU_c09070
   KEGG R03896

4. pyruvate:pyruvate acetaldehydetransferase (decarboxylating), EC 2.2.1.6, 4.1.3.18
   H(+) + 2 pyruvate ⇌ CO(2) + 2-acetyllactate  (intracellular)
   Genes: CLJU_c20420 or CLJU_c20430 or CLJU_c23420 or CLJU_c38920 or MetaCyc_GHMO_2041_MONOMER or MetaCyc_GHMO_2042_MONOMER or MetaCyc_GHMO_2341_MONOMER or MetaCyc_GHMO_3891_MONOMER
   KEGG R00006, R00226

5. 2-Acetolactate carboxy-lyase, EC 4.1.1.5
   H(+) + 2-acetyllactate ⇌ CO(2) + (R)-acetoin  (intracellular)
   Genes: CLJU_c08380 or MetaCyc_GHMO_838_MONOMER
   KEGG R02947, R02948

6. L-threo-3-Methylaspartate carboxy-aminomethylmutase, EC 5.4.99.1
   L-glutamate ⇌ threo-3-methyl-L-aspartate(1-)  (intracellular)
   Genes: CLJU_c40620 or CLJU_c40640 or MetaCyc_GHMO_4061_MONOMER or MetaCyc_GHMO_4062_MONOMER or MetaCyc_GHMO_4063_MONOMER
   KEGG R00262

7. L-threo-3-Methylaspartate ammonia-lyase, EC 4.3.1.2
   mesaconate + NH4(+) ⇌ threo-3-methyl-L-aspartate(1-)  (intracellular)
   Genes: CLJU_c40610 or MetaCyc_GHMO_4060_MONOMER
   KEGG R03696

8. (2S)-2-hydroxy-2-methylbutanedioate pyruvate-lyase (acetate-forming), EC 4.1.3.22
   pyruvate + acetate ⇌ L-citramalate(2-)  (intracellular)
   KEGG R00325

9. (S)-2-Methylmalate hydro-lyase, EC 4.2.1.34
   L-citramalate(2-) ⇌ mesaconate + H2O  (intracellular)
   KEGG R03693